Lipid IV(A) biosynthesis in Maribacter aurantiacus

Class: Glycolipid biosynthesis. Proteins placed by automatic annotation (unreviewed entries).

Sub-pathway: lipid IV(A) from (3R)-3-hydroxytetradecanoyl-[acyl-carrier-protein] and UDP-N-acetyl-alpha-D-glucosamine
Step 2 of 6: UDP-3-O-acyl-N-acetylglucosamine deacetylase (EC 3.5.1.108); 3-hydroxyacyl-[acyl-carrier-protein] dehydratase (EC 4.2.1.59). Genes: fabZ (FEK29_09160, A0A5R8M5T0)
  a UDP-3-O-[(3R)-3-hydroxyacyl]-N-acetyl-alpha-D-glucosamine + H2O = a UDP-3-O-[(3R)-3-hydroxyacyl]-alpha-D-glucosamine + acetate [RHEA:67816]
  a (3R)-hydroxyacyl-[ACP] = a (2E)-enoyl-[ACP] + H2O [RHEA:13097]
Step 6 of 6: tetraacyldisaccharide 4'-kinase (EC 2.7.1.130). Genes: lpxK (FEK29_16255, A0A5R8LWE4)
  a lipid A disaccharide + ATP = a lipid IVA + ADP + H(+) [RHEA:67840]
